Organism: Roseivivax halodurans JCM 10272. Proteins placed by automatic annotation (unreviewed entries).

Member: molybdopterin synthase (EC 2.8.1.12). Genes: OCH239_11235 (X7EIN7)
  2 [molybdopterin-synthase sulfur-carrier protein]-C-terminal-Gly-aminoethanethioate + cyclic pyranopterin phosphate + H2O = molybdopterin + 2 [molybdopterin-synthase sulfur-carrier protein]-C-terminal Gly-Gly + 2 H(+) [RHEA:26333]
Member: molybdopterin molybdotransferase (EC 2.10.1.1). Genes: OCH239_21850 (X7EHH0), OCH239_07335 (X7EJ97)
  adenylyl-molybdopterin + molybdate = Mo-molybdopterin + AMP + H(+) [RHEA:35047]
Member: GTP 3',8-cyclase (EC 4.1.99.22). Genes: moaA (OCH239_02770, X7EHB0)
  GTP + AH2 + S-adenosyl-L-methionine = (8S)-3',8-cyclo-7,8-dihydroguanosine 5'-triphosphate + 5'-deoxyadenosine + L-methionine + A + H(+) [RHEA:49576]
Member: cyclic pyranopterin monophosphate synthase (EC 4.6.1.17). Genes: moaC (OCH239_21845, X7EFJ4)
  (8S)-3',8-cyclo-7,8-dihydroguanosine 5'-triphosphate = cyclic pyranopterin phosphate + diphosphate [RHEA:49580]
Other members. Genes: OCH239_03070 (X7EF50), OCH239_21055 (X7EI80)

Pathway: molybdopterin biosynthesis (cofactor biosynthesis) in Roseivivax halodurans JCM 10272.
